CTP biosynthesis via de novo pathway in Bacteroides graminisolvens DSM 19988 = JCM 15093

Class: Pyrimidine metabolism. Proteins placed by automatic annotation (unreviewed entries).

Sub-pathway: UDP from UMP (UMPK route)
Step 1 of 1: UMP kinase (EC 2.7.4.22). Genes: pyrH (JCM15093_903, A0A069D6G0)
  UMP + ATP = UDP + ADP [RHEA:24400]

Sub-pathway: CTP from UDP
Step 2 of 2: CTP synthase (glutamine hydrolyzing) (EC 6.3.4.2). Genes: pyrG (JCM15093_613, A0A069CZA2)
  UTP + L-glutamine + ATP + H2O = CTP + L-glutamate + ADP + phosphate + 2 H(+) [RHEA:26426]
  L-glutamine + H2O = L-glutamate + NH4(+) [RHEA:15889]
  UTP + NH4(+) + ATP = CTP + ADP + phosphate + 2 H(+) [RHEA:16597]
